L-arginine degradation via AST pathway in Vibrio maritimus

Class: Amino-acid degradation. Proteins placed by automatic annotation (unreviewed entries).

Sub-pathway: L-glutamate and succinate from L-arginine
Step 5 of 5: succinylglutamate desuccinylase (EC 3.5.1.96). Genes: astE (JCM19235_2376, A0A090RWM4), astE (JCM19240_3604, A0A090T8Z7)
  N-succinyl-L-glutamate + H2O = L-glutamate + succinate [RHEA:15169]
